Organism: Mycoplasma mycoides subsp. mycoides SC str. PG1. Proteins placed by automatic annotation (unreviewed entries).

Member: ribonucleoside-diphosphate reductase (EC 1.17.4.1). Genes: nrdF (MSC_0855, Q6MSC3), nrdE (MSC_0853, Q6MSC5)
  a 2'-deoxyribonucleoside 5'-diphosphate + [thioredoxin]-disulfide + H2O = a ribonucleoside 5'-diphosphate + [thioredoxin]-dithiol [RHEA:23252]

Pathway: DNA replication (genetic information processing) in Mycoplasma mycoides subsp. mycoides SC str. PG1.
